Organism: Oxalobacter formigenes OXCC13. Proteins placed by automatic annotation (unreviewed entries).

Sub-pathway: CMP-3-deoxy-D-manno-octulosonate from 3-deoxy-D-manno-octulosonate and CTP
Step 1 of 1: 3-deoxy-manno-octulosonate cytidylyltransferase (EC 2.7.7.38). Genes: kdsB (OFBG_02042, C3XCT8)
  3-deoxy-alpha-D-manno-oct-2-ulosonate + CTP = CMP-3-deoxy-beta-D-manno-octulosonate + diphosphate [RHEA:23448]

Pathway: CMP-3-deoxy-D-manno-octulosonate biosynthesis (nucleotide-sugar biosynthesis) in Oxalobacter formigenes OXCC13.
